Gluconeogenesis in Paraburkholderia ribeironis

Class: Carbohydrate biosynthesis. Proteins placed by automatic annotation (unreviewed entries).

Member: phosphoenolpyruvate carboxykinase (GTP) (EC 4.1.1.32). Genes: pckG (BN2475_340009, A0A1N7S3J0)
  oxaloacetate + GTP = phosphoenolpyruvate + GDP + CO2 [RHEA:10388]
Member: pyruvate, water dikinase (EC 2.7.9.2). Genes: pps (BN2475_120105, A0A1N7RR58)
  pyruvate + ATP + H2O = phosphoenolpyruvate + AMP + phosphate + 2 H(+) [RHEA:11364]
Member: glucose-6-phosphate isomerase (EC 5.3.1.9). Genes: pgi (BN2475_1320004, A0A1N7SPA9)
  alpha-D-glucose 6-phosphate = beta-D-fructose 6-phosphate [RHEA:11816]
Member: triose-phosphate isomerase (EC 5.3.1.1). Genes: tpiA (BN2475_270190, A0A1N7S1W8)
  D-glyceraldehyde 3-phosphate = dihydroxyacetone phosphate [RHEA:18585]
